Cell cycle organisation > mitosis and meiosis > meiotic recombination > meiotic double strand break processing > ssDNA endonuclease (COM1/SAE2)
Dioscorea dumetorum, MapMan bin assignment (PLAZA 5.0)

Identifier: 13.3.5.3.3
Parent bin: Cell cycle organisation > mitosis and meiosis > meiotic recombination > meiotic double strand break processing

Genes assigned to this bin (2):
- DDU049G0324
- DDU014G0015
